A KEGG organism pathway
Organism: Miniopterus natalensis (Natal long-fingered bat) (Eukaryotes > Animals > Mammals > Chiroptera)
The steps and any description are KEGG's general ones. This genome's genes are matched to them by orthology.

Reaction sequence 1
1. Lactosylceramide => Lc3Cer. UDP-N-acetyl-D-glucosamine + Lactosylceramide <=> UDP + Lc3Cer (R05971, EC 2.4.1.206). Catalysed by beta-1,3-N-acetylglucosaminyltransferase 5: B3GNT5 (107541112).
2. Lc3Cer => Lc4Cer. UDP-D-galactose + Lc3Cer <=> UDP + Lc4Cer (R06006, EC 2.4.1.86). Catalysed by beta-1,3-galactosyltransferase 5: B3GALT5 (107543710); beta-1,3-galactosyltransferase 1: B3GALT1 (107527099); beta-1,3-galactosyltransferase 2: B3GALT2 (107543623).

Further reactions
* Lc3Cer => Paragloboside. UDP-D-galactose + Lc3Cer <=> UDP + Paragloboside (R05977, EC 2.4.1.275, 2.4.1.-). Catalysed by beta-1,4-galactosyltransferase 1: B4GALT1 (107544980); beta-1,4-galactosyltransferase 2: B4GALT2 (107526700); beta-1,4-galactosyltransferase 3: 107531762, B4GALT3 (107535094); beta-1,4-galactosyltransferase 4: B4GALT4 (107527210).
* Lc4Cer => 3'-isoLM1. CMP-N-acetylneuraminate + Lc4Cer <=> CMP + 3'-isoLM1 (R06153, EC 2.4.3.6). Catalysed by N-acetyllactosaminide alpha-2,3-sialyltransferase (sialyltransferase 6): ST3GAL3 (107526698); beta-galactoside alpha-2,3-sialyltransferase (sialyltransferase 4C): ST3GAL4 (107530601).
* Lc4Cer => IV2Fuc-Lc4Cer. GDP-L-fucose + Lc4Cer <=> GDP + IV2Fuc-Lc4Cer (R06156, EC 2.4.1.69). Catalysed by galactoside 2-L-fucosyltransferase 1/2: FUT2 (107531808), FUT1 (107531852).
* IV2Fuc-Lc4Cer => Type IA glycolipid. UDP-N-acetyl-D-galactosamine + IV2Fuc-Lc4Cer <=> UDP + Type IA glycolipid (R06167, EC 2.4.1.40). Catalysed by histo-blood group ABO system transferase: ABO (107524627).
* IV2Fuc-Lc4Cer => Type IB glycolipid. UDP-D-galactose + IV2Fuc-Lc4Cer <=> UDP + Type IB glycolipid (R06168, EC 2.4.1.37). Catalysed by histo-blood group ABO system transferase: ABO.
* Lc4Cer => (Gal)3 (Glc)1 (GlcNAc)1 (Cer)1. UDP-D-galactose + Lc4Cer <=> UDP + G00038 (R06169, EC 2.4.1.87). Catalysed by N-acetyllactosaminide 3-alpha-galactosyltransferase: GGTA1 (107537664).
* (Gal)3 (Glc)1 (GlcNAc)1 (Cer)1 => Type IB glycolipid. GDP-L-fucose + G00038 <=> GDP + Type IB glycolipid (R06170, EC 2.4.1.69). Catalysed by galactoside 2-L-fucosyltransferase 1/2: FUT2, FUT1.
* Paragloboside => nLc5Cer. UDP-N-acetyl-D-glucosamine + Paragloboside <=> UDP + nLc5Cer (R05975, EC 2.4.1.149). Catalysed by N-acetyllactosaminide beta-1,3-N-acetylglucosaminyltransferase: B3GNT2 (107537907); beta-1,3-N-acetylglucosaminyltransferase 3: B3GNT3 (107535321); beta-1,3-N-acetylglucosaminyltransferase 4: B3GNT4 (107541840).
* nLc5Cer => nLc6Cer. UDP-D-galactose + nLc5Cer <=> UDP + nLc6Cer (R06033, EC 2.4.1.-). Catalysed by beta-1,4-galactosyltransferase 1: B4GALT1; beta-1,4-galactosyltransferase 3: 107531762, B4GALT3; beta-1,4-galactosyltransferase 4: B4GALT4.
* nLc6Cer => nLc7Cer. UDP-N-acetyl-D-glucosamine + nLc6Cer <=> UDP + nLc7Cer (R05974, EC 2.4.1.149). Catalysed by N-acetyllactosaminide beta-1,3-N-acetylglucosaminyltransferase: B3GNT2; beta-1,3-N-acetylglucosaminyltransferase 3: B3GNT3.
* nLc6Cer => VI2Fuc-nLc6. GDP-L-fucose + nLc6Cer <=> GDP + VI2Fuc-nLc6 (R06035, EC 2.4.1.69). Catalysed by galactoside 2-L-fucosyltransferase 1/2: FUT2, FUT1.
* VI2Fuc-nLc6 => (Gal)3 (Glc)1 (GlcNAc)2 (LFuc)2 (Cer)1. GDP-L-fucose + VI2Fuc-nLc6 <=> GDP + G00081 (R06076, EC 2.4.1.152). Catalysed by 4-galactosyl-N-acetylglucosaminide 3-alpha-L-fucosyltransferase: FUT9 (107542762); galactoside alpha-1,3-fucosyltransferase 4: FUT4 (107532357).
* (Gal)3 (Glc)1 (GlcNAc)2 (LFuc)2 (Cer)1 => Trifucosyl Lewis y. GDP-L-fucose + G00081 <=> GDP + Trifucosyl Lewis y (R06227, EC 2.4.1.152, 2.4.1.-). Catalysed by 4-galactosyl-N-acetylglucosaminide 3-alpha-L-fucosyltransferase: FUT9; galactoside alpha-1,3-fucosyltransferase 4: FUT4.
* VI2Fuc-nLc6 => (Gal)4 (Glc)1 (GlcNAc)2 (LFuc)1 (Cer)1. UDP-D-galactose + VI2Fuc-nLc6 <=> UDP + G00083 (R06190, EC 2.4.1.37). Catalysed by histo-blood group ABO system transferase: ABO.
* VI2Fuc-nLc6 => (Gal)3 (GalNAc)1 (Glc)1 (GlcNAc)2 (LFuc)1 (Cer)1. UDP-N-acetyl-D-galactosamine + VI2Fuc-nLc6 <=> UDP + G00072 (R06193, EC 2.4.1.40). Catalysed by histo-blood group ABO system transferase: ABO.
* nLc6Cer => VI3NeuAc-nLc6Cer. CMP-N-acetylneuraminate + nLc6Cer <=> CMP + VI3NeuAc-nLc6Cer (R06037, EC 2.4.3.6). Catalysed by N-acetyllactosaminide alpha-2,3-sialyltransferase (sialyltransferase 10): ST3GAL6 (107527090).
* nLc6Cer => V3Fuc-nLc6Cer. GDP-L-fucose + nLc6Cer <=> GDP + V3Fuc-nLc6Cer (R06038, EC 2.4.1.152, 2.4.1.-). Catalysed by 4-galactosyl-N-acetylglucosaminide 3-alpha-L-fucosyltransferase: FUT9; galactoside alpha-1,3-fucosyltransferase 4: FUT4.
* V3Fuc-nLc6Cer => V3Fuc,III3Fuc-nLc6Cer. GDP-L-fucose + V3Fuc-nLc6Cer <=> GDP + V3Fuc,III3Fuc-nLc6Cer (R06221, EC 2.4.1.152, 2.4.1.-). Catalysed by 4-galactosyl-N-acetylglucosaminide 3-alpha-L-fucosyltransferase: FUT9; galactoside alpha-1,3-fucosyltransferase 4: FUT4.
* nLc6Cer => (Gal)3 (Glc)1 (GlcNAc)3 (Cer)1. UDP-N-acetyl-D-glucosamine + nLc6Cer <=> UDP + G00077 (R06189, EC 2.4.1.150). Catalysed by N-acetyllactosaminide beta-1,6-N-acetylglucosaminyltransferase: 107530399, 107530416, 107530417.
* nLc6Cer => III3Fuc-nLc6Cer. GDP-L-fucose + nLc6Cer <=> GDP + III3Fuc-nLc6Cer (R06230, EC 2.4.1.152, 2.4.1.-). Catalysed by 4-galactosyl-N-acetylglucosaminide 3-alpha-L-fucosyltransferase: FUT9; galactoside alpha-1,3-fucosyltransferase 4: FUT4.
* Paragloboside => IV3Gala-nLc4-Cer. UDP-D-galactose + Paragloboside <=> UDP + IV3Gala-nLc4-Cer (R05978, EC 2.4.1.87). Catalysed by N-acetyllactosaminide 3-alpha-galactosyltransferase: GGTA1.
* IV3Gala-nLc4-Cer => Type II B antigen. GDP-L-fucose + IV3Gala-nLc4-Cer <=> GDP + Type II B antigen (R06027, EC 2.4.1.-). Catalysed by galactoside 2-L-fucosyltransferase 1/2: FUT2, FUT1.
* Paragloboside => IV2Fuc-nLc4Cer. GDP-L-fucose + Paragloboside <=> GDP + IV2Fuc-nLc4Cer (R06024, EC 2.4.1.69). Catalysed by galactoside 2-L-fucosyltransferase 1/2: FUT2, FUT1.
* IV2Fuc-nLc4Cer => Type II B antigen. UDP-D-galactose + IV2Fuc-nLc4Cer <=> UDP + Type II B antigen (R06029, EC 2.4.1.37). Catalysed by histo-blood group ABO system transferase: ABO.
* IV2Fuc-nLc4Cer => III3,IV2Fuc-nLc4Cer. GDP-L-fucose + IV2Fuc-nLc4Cer <=> GDP + III3,IV2Fuc-nLc4Cer (R06095, EC 2.4.1.152, 2.4.1.-). Catalysed by 4-galactosyl-N-acetylglucosaminide 3-alpha-L-fucosyltransferase: FUT9; galactoside alpha-1,3-fucosyltransferase 4: FUT4.
* IV2Fuc-nLc4Cer => Type II A antigen. UDP-N-acetyl-D-galactosamine + IV2Fuc-nLc4Cer <=> UDP + Type II A antigen (R06187, EC 2.4.1.40). Catalysed by histo-blood group ABO system transferase: ABO.
* Paragloboside => III3Fuc-nLc4Cer. GDP-L-fucose + Paragloboside <=> GDP + III3Fuc-nLc4Cer (R06025, EC 2.4.1.152, 2.4.1.-). Catalysed by 4-galactosyl-N-acetylglucosaminide 3-alpha-L-fucosyltransferase: FUT9; galactoside alpha-1,3-fucosyltransferase 4: FUT4.
* Paragloboside => Sialyl-3-paragloboside. CMP-N-acetylneuraminate + Paragloboside <=> CMP + Sialyl-3-paragloboside (R06026, EC 2.4.3.6). Catalysed by N-acetyllactosaminide alpha-2,3-sialyltransferase (sialyltransferase 10): ST3GAL6.
* Sialyl-3-paragloboside => 3',8'-LD1. CMP-N-acetylneuraminate + Sialyl-3-paragloboside <=> CMP + 3',8'-LD1 (R06032, EC 2.4.3.8). Catalysed by alpha-N-acetylneuraminate alpha-2,8-sialyltransferase (sialyltransferase 8A): ST8SIA1 (107525320).
* Sialyl-3-paragloboside => IV3NeuAc,III3Fuc-nLc4Cer. GDP-L-fucose + Sialyl-3-paragloboside <=> GDP + IV3NeuAc,III3Fuc-nLc4Cer (R06075, EC 2.4.1.-). Catalysed by galactoside alpha-1,3-fucosyltransferase 4: FUT4; galactoside alpha-1,3-fucosyltransferase 7: FUT7 (107536152).
* Sialyl-3-paragloboside => IV4GalNAcb-SPG ganglioside. Sialyl-3-paragloboside + UDP-N-acetyl-D-galactosamine <=> IV4GalNAcb-SPG ganglioside + UDP (R13169, EC 2.4.1.165). Catalysed by beta-1,4-N-acetylgalactosaminyltransferase 2: B4GALNT2 (107539166).
* Paragloboside => IV4Gala-nLc4-Cer. UDP-D-galactose + Paragloboside <=> UDP + IV4Gala-nLc4-Cer (R11375, EC 2.4.1.228). Catalysed by lactosylceramide 4-alpha-galactosyltransferase: A4GALT (107535002).
* Paragloboside => PX2. UDP-N-acetyl-D-galactosamine + Paragloboside <=> UDP + PX2 (R11378, EC 2.4.1.79). Catalysed by galactosylgalactosylglucosylceramide beta-D-acetylgalactosaminyltransferase: B3GALNT1 (107539305).
* Gal-TypeIIA glycolipid => Type IIIH glycolipid. GDP-L-fucose + Gal-TypeIIA glycolipid <=> GDP + Type IIIH glycolipid (R06031, EC 2.4.1.69). Catalysed by galactoside 2-L-fucosyltransferase 1/2: FUT2, FUT1.
* Type IIIH glycolipid => Type IIIA glycolipid. UDP-N-acetyl-D-galactosamine + Type IIIH glycolipid <=> UDP + Type IIIA glycolipid (R06197, EC 2.4.1.40). Catalysed by histo-blood group ABO system transferase: ABO.
* nLc8Cer => (Gal)4 (Glc)1 (GlcNAc)3 (LFuc)1 (Cer)1. GDP-L-fucose + nLc8Cer <=> GDP + G00084 (R06039, EC 2.4.1.152, 2.4.1.-). Catalysed by 4-galactosyl-N-acetylglucosaminide 3-alpha-L-fucosyltransferase: FUT9; galactoside alpha-1,3-fucosyltransferase 4: FUT4.
* (Gal)4 (Glc)1 (GlcNAc)3 (LFuc)1 (Cer)1 => (Gal)4 (Glc)1 (GlcNAc)3 (LFuc)2 (Cer)1. GDP-L-fucose + G00084 <=> GDP + G00085 (R06222, EC 2.4.1.152, 2.4.1.-). Catalysed by 4-galactosyl-N-acetylglucosaminide 3-alpha-L-fucosyltransferase: FUT9; galactoside alpha-1,3-fucosyltransferase 4: FUT4.
* (Gal)4 (Glc)1 (GlcNAc)3 (LFuc)2 (Cer)1 => (Gal)4 (Glc)1 (GlcNAc)3 (LFuc)3 (Cer)1. GDP-L-fucose + G00085 <=> GDP + G00086 (R06224, EC 2.4.1.152, 2.4.1.-). Catalysed by 4-galactosyl-N-acetylglucosaminide 3-alpha-L-fucosyltransferase: FUT9; galactoside alpha-1,3-fucosyltransferase 4: FUT4.
* (Gal)4 (GalNAc)1 (Glc)1 (GlcNAc)2 (LFuc)1 (Cer)1 => (Gal)4 (GalNAc)1 (Glc)1 (GlcNAc)2 (LFuc)2 (Cer)1. GDP-L-fucose + G00073 <=> GDP + G00074 (R06041, EC 2.4.1.69). Catalysed by galactoside 2-L-fucosyltransferase 1/2: FUT2, FUT1.
* (Gal)4 (GalNAc)1 (Glc)1 (GlcNAc)2 (LFuc)2 (Cer)1 => Type IIIAb. UDP-N-acetyl-D-galactosamine + G00074 <=> UDP + Type IIIAb (R06191, EC 2.4.1.40). Catalysed by histo-blood group ABO system transferase: ABO.
* GDP-L-fucose + iso-nLc8Cer <=> GDP + Monofucosyllactoisooctaosylceramide (R06085, EC 2.4.1.69). Catalysed by galactoside 2-L-fucosyltransferase 1/2: FUT2, FUT1.
* GDP-L-fucose + Monofucosyllactoisooctaosylceramide <=> GDP + G00079 (R06086, EC 2.4.1.69). Catalysed by galactoside 2-L-fucosyltransferase 1/2: FUT2, FUT1.
* GDP-L-fucose + iso-nLc8Cer <=> GDP + Monofucosyllactoisooctaosylceramide (R06089, EC 2.4.1.69). Catalysed by galactoside 2-L-fucosyltransferase 1/2: FUT2, FUT1.
* GDP-L-fucose + Monofucosyllactoisooctaosylceramide <=> GDP + G00079 (R06090, EC 2.4.1.69). Catalysed by galactoside 2-L-fucosyltransferase 1/2: FUT2, FUT1.

The pathway described above: Glycosphingolipid biosynthesis - lacto and neolacto series - Miniopterus natalensis (Natal long-fingered bat)
KEGG pathway mna00601
Class: Metabolism > Glycan biosynthesis and metabolism

Modules complete in this genome
* Glycosphingolipid biosynthesis, lacto-series, LacCer => Lc4Cer (M00070)
* Glycosphingolipid biosynthesis, neolacto-series, LacCer => nLc4Cer (M00071)
